Gut microbiome atlas model msp_1826: Reactions with no subsystem (part 3 of 3)
Organism: unclassified Barnesiellaceae (metagenomic species pangenome msp_1826)
480 reactions.

reaction | equation | compartment | EC | gene rule | PMID
1-hexadec-7-enoyl-sn-glycerol 3-phosphate O-acyltransferase (n-C16:1) | Hexadecenoyl-ACP + 1-hexadec-9-enoyl-sn-glycerol 3-phosphate => ACP + 1,2-dihexadec-9-enoyl-sn-glycerol 3-phosphate | cytosol | 2.3.1.51 | - | -
Phosphatidate phosphatase (n-C16:1) | H2O + 1,2-dihexadec-9-enoyl-sn-glycerol 3-phosphate => Phosphate + H+ + 1,2-Diacyl-sn-glycerol dihexadec-9-enoyl | cytosol | 3.1.3.4 | - | -
diacylglycerol kinase (n-C16:1) | ATP + 1,2-Diacyl-sn-glycerol dihexadec-9-enoyl => ADP + 1,2-dihexadec-9-enoyl-sn-glycerol 3-phosphate | cytosol | 2.7.1.107 | - | -
fatty-acyl-ACP hydrolase | H2O + Hexadecenoyl-ACP => H+ + ACP + hexadecenoate | cytosol | 3.1.2.14 | - | -
fatty-acid-CoA ligase (hexadecenoate transport via vectoral Co-A coupling) | ATP + CoA + H+ + hexadecenoate => PPi + AMP + Hexadecenoyl-CoA | cytosol | 6.2.1.3 | - | -
enoyl-[acyl-carrier-protein] reductase (NADH) (n-C18:0) | NADH + H+ + trans-octadec-2-enoyl-[acyl-carrier protein] => NAD + Octadecanoyl-ACP | cytosol | 1.3.1.9 | - | -
1-octadecanoyl-sn-glycerol 3-phosphate O-acyltransferase (n-C18:0) | Octadecanoyl-ACP + 1-octadecanoyl-sn-glycerol 3-phosphate => ACP + 1,2-dioctadecanoyl-sn-glycerol 3-phosphate | cytosol | 2.3.1.51 | - | -
Phosphatidate phosphatase (n-C18:0) | H2O + 1,2-dioctadecanoyl-sn-glycerol 3-phosphate => Phosphate + H+ + 1,2-Diacyl-sn-glycerol dioctadecanoyl | cytosol | 3.1.3.4 | - | -
diacylglycerol kinase (n-C18:0) | ATP + 1,2-Diacyl-sn-glycerol dioctadecanoyl => ADP + 1,2-dioctadecanoyl-sn-glycerol 3-phosphate | cytosol | 2.7.1.107 | - | -
enoyl-[acyl-carrier-protein] reductase (NADH) (n-C18:1) | NADH + H+ + trans-3-cis-11-vacceoyl-[acyl-carrier protein] => NAD + Octadecenoyl-ACP | cytosol | 1.3.1.9 | - | -
fatty-acyl-ACP hydrolase | H2O + Octadecenoyl-ACP => H+ + ACP + octadecenoate | cytosol | 3.1.2.14 | - | -
fatty-acid-CoA ligase (octadecenoate transport via vectoral Co-A coupling) | ATP + CoA + H+ + octadecenoate => PPi + AMP + Octadecenoyl-CoA | cytosol | 6.2.1.3 | - | -
fatty-acid-CoA ligase (decanoate transport via vectoral Co-A coupling) | ATP + CoA + H+ + Decanoate => PPi + AMP + Decanoyl-CoA | cytosol | 6.2.1.3 | - | -
fatty-acid-CoA ligase (hexanoate transport via vectoral Co-A coupling) | ATP + CoA + H+ + Hexanoate => PPi + AMP + Hexanoyl-CoA | cytosol | 6.2.1.3 | - | -
fatty-acid-CoA ligase (octanoate transport via vectoral Co-A coupling) | ATP + CoA + H+ + octanoate => PPi + AMP + Octanoyl-CoA | cytosol | 6.2.1.3 | - | -
Glycerophosphodiester phosphodiesterase (Glycerophosphoserine) | H2O + Glycerophosphoserine => L-Serine + Glycerol-3-phosphate | cytosol | 3.1.4.46 | - | -
Phosphatidylserine syntase (Ecoli) | L-Serine + CDP-diacylglycerol => CMP + phosphatidylserine (Ecoli) | cytosol | 2.7.8.8 | - | -
Phosphatidylserine decarboxylase (Ecoli) | H+ + phosphatidylserine (Ecoli) => CO2 + Phosphatidylethanolamine (Ecoli) | cytosol | 4.1.1.65 | - | -
Lysophospholipase L1 (2-acylglycerophosphotidate, n-C12:0) (periplasm) | H2O + 1-dodecanoyl-sn-glycerol 3-phosphate => H+ + Glycerol-3-phosphate + ddca | cytosol | 3.1.1.5 | - | -
fatty-acid-CoA ligase (dodecanoate transport via vectoral Co-A coupling) | ATP + CoA + H+ + ddca => PPi + AMP + Lauroyl-CoA | cytosol | 6.2.1.3 | - | -
Lysophospholipase L1 (2-acylglycerophosphotidate, n-C14:0) (periplasm) | H2O + 1-tetradecanoyl-sn-glycerol 3-phosphate => H+ + Glycerol-3-phosphate + Myristic acid | cytosol | 3.1.1.5 | - | -
Lysophospholipase L1 (2-acylglycerophosphotidate, n-C14:1) (periplasm) | H2O + 1-tetradec-7-enoyl-sn-glycerol 3-phosphate => H+ + Glycerol-3-phosphate + tetradecenoate | cytosol | 3.1.1.5 | - | -
Lysophospholipase L1 (2-acylglycerophosphotidate, n-C16:0) (periplasm) | H2O + 1-hexadecanoyl-sn-glycerol 3-phosphate => H+ + Glycerol-3-phosphate + Palmitate | cytosol | 3.1.1.5 | - | -
Lysophospholipase L1 (2-acylglycerophosphotidate, n-C16:1) (periplasm) | H2O + 1-hexadec-9-enoyl-sn-glycerol 3-phosphate => H+ + Glycerol-3-phosphate + hexadecenoate | cytosol | 3.1.1.5 | - | -
Lysophospholipase L1 (2-acylglycerophosphotidate, n-C18:0) (periplasm) | H2O + 1-octadecanoyl-sn-glycerol 3-phosphate => H+ + Glycerol-3-phosphate + ocdca | cytosol | 3.1.1.5 | - | -
fatty-acid-CoA ligase (octadecanoate transport via vectoral Co-A coupling) | ATP + CoA + H+ + ocdca => PPi + AMP + strcoa | cytosol | 6.2.1.3 | - | -
stearoyl-1-acylglycerol-3-phosphate O-acyltransferase | strcoa + 1-octadecanoyl-sn-glycerol 3-phosphate => CoA + 1,2-dioctadecanoyl-sn-glycerol 3-phosphate | cytosol | 2.3.1.51 | - | -
Lysophospholipase L1 (2-acylglycerophosphotidate, n-C18:1) (periplasm) | H2O + 1-octadec-11-enoyl-sn-glycerol 3-phosphate => H+ + Glycerol-3-phosphate + octadecenoate | cytosol | 3.1.1.5 | - | -
Lysophospholipase L1 (2-acylglycerophosphoethanolamine, n-C12:0) (periplasm) | H2O + 1-Acyl-sn-glycero-3-phosphoethanolamine dodecanoyl => H+ + Glycerophosphoethanolamine + ddca | cytosol | 3.1.1.5 | - | -
Lysophospholipase L1 (2-acylglycerophosphoethanolamine, n-C14:0) (periplasm) | H2O + 1-Acyl-sn-glycero-3-phosphoethanolamine tetradecanoyl => H+ + Glycerophosphoethanolamine + Myristic acid | cytosol | 3.1.1.5 | - | -
Lysophospholipase L1 (2-acylglycerophosphoethanolamine, n-C14:1) (periplasm) | H2O + 1-Acyl-sn-glycero-3-phosphoethanolamine tetradec-7-enoyl => H+ + Glycerophosphoethanolamine + tetradecenoate | cytosol | 3.1.1.5 | - | -
Lysophospholipase L1 (2-acylglycerophosphoethanolamine, n-C16:0) (periplasm) | H2O + 1-Acyl-sn-glycero-3-phosphoethanolamine hexadecanoyl => H+ + Palmitate + Glycerophosphoethanolamine | cytosol | 3.1.1.5 | - | -
Lysophospholipase L1 (2-acylglycerophosphoethanolamine, n-C16:1) (periplasm) | H2O + 1-Acyl-sn-glycero-3-phosphoethanolamine hexadec-9-enoyl => H+ + Glycerophosphoethanolamine + hexadecenoate | cytosol | 3.1.1.5 | - | -
Lysophospholipase L1 (2-acylglycerophosphoethanolamine, n-C18:0) (periplasm) | H2O + H+ + L-2-Lysophosphatidylethanolamine => Glycerophosphoethanolamine + ocdca | cytosol | 3.1.1.5 | - | -
Lysophospholipase L1 (2-acylglycerophosphoethanolamine, n-C18:1) (periplasm) | H2O + L-2-Lysophosphatidylethanolamine => H+ + Glycerophosphoethanolamine + octadecenoate | cytosol | 3.1.1.5 | - | -
Lysophospholipase L1 (2-acylglycerophosphoglycerol, n-C12:0) (periplasm) | H2O + 1-Acyl-sn-glycero-3-phosphoglycerol dodecanoyl => H+ + ddca + Glycerophosphoglycerol | cytosol | 3.1.1.5 | - | -
Glycerophosphodiester phosphodiesterase (Glycerophosphoglycerol) | H2O + Glycerophosphoglycerol => Glycerol-3-phosphate + Glycerol | cytosol | 3.1.4.46 | - | -
Lysophospholipase L1 (2-acylglycerophosphoglycerol, n-C14:0) (periplasm) | H2O + 1-Acyl-sn-glycero-3-phosphoglycerol tetradecanoyl => H+ + Glycerophosphoglycerol + Myristic acid | cytosol | 3.1.1.5 | - | -
Lysophospholipase L1 (2-acylglycerophosphoglycerol, n-C14:1) (periplasm) | H2O + 1-Acyl-sn-glycero-3-phosphoglycerol tetradec-7-enoyl => H+ + Glycerophosphoglycerol + tetradecenoate | cytosol | 3.1.1.5 | - | -
Lysophospholipase L1 (2-acylglycerophosphoglycerol, n-C16:0) (periplasm) | H2O + 1-Acyl-sn-glycero-3-phosphoglycerol hexadecanoyl => H+ + Palmitate + Glycerophosphoglycerol | cytosol | 3.1.1.5 | - | -
Lysophospholipase L1 (2-acylglycerophosphoglycerol, n-C16:1) (periplasm) | H2O + 1-Acyl-sn-glycero-3-phosphoglycerol hexadec-9-enoyl => H+ + Glycerophosphoglycerol + hexadecenoate | cytosol | 3.1.1.5 | - | -
Lysophospholipase L1 (2-acylglycerophosphoglycerol, n-C18:0) (periplasm) | H2O + 1-Acyl-sn-glycero-3-phosphoglycerol octadecanoyl => H+ + ocdca + Glycerophosphoglycerol | cytosol | 3.1.1.5 | - | -
Lysophospholipase L1 (2-acylglycerophosphoglycerol, n-C18:1) (periplasm) | H2O + 1-Acyl-sn-glycero-3-phosphoglycerol octadec-11-enoyl => H+ + Glycerophosphoglycerol + octadecenoate | cytosol | 3.1.1.5 | - | -
Lysophospholipase L2 (2-acylglycerophosphotidate, n-C12:0) | H2O + 2-dodecanoyl-sn-glycerol 3-phosphate => H+ + Glycerol-3-phosphate + ddca | cytosol | 3.1.1.5 | - | -
Lysophospholipase L2 (2-acylglycerophosphotidate, n-C14:0) | H2O + 2-tetradecanoyl-sn-glycerol 3-phosphate => H+ + Glycerol-3-phosphate + Myristic acid | cytosol | 3.1.1.5 | - | -
Lysophospholipase L2 (2-acylglycerophosphotidate, n-C14:1) | H2O + 2-tetradec-7-enoyl-sn-glycerol 3-phosphate => H+ + Glycerol-3-phosphate + tetradecenoate | cytosol | 3.1.1.5 | - | -
Lysophospholipase L2 (2-acylglycerophosphotidate, n-C16:0) | H2O + 2-hexadecanoyl-sn-glycerol 3-phosphate => H+ + Glycerol-3-phosphate + Palmitate | cytosol | 3.1.1.5 | - | -
Lysophospholipase L2 (2-acylglycerophosphotidate, n-C16:1) | H2O + 2-hexadec-9-enoyl-sn-glycerol 3-phosphate => H+ + Glycerol-3-phosphate + hexadecenoate | cytosol | 3.1.1.5 | - | -
Lysophospholipase L2 (2-acylglycerophosphotidate, n-C18:0) | H2O + 2-octadecanoyl-sn-glycerol 3-phosphate => H+ + Glycerol-3-phosphate + ocdca | cytosol | 3.1.1.5 | - | -
Lysophospholipase L2 (2-acylglycerophosphotidate, n-C18:1) | H2O + 2-octadec-11-enoyl-sn-glycerol 3-phosphate => H+ + Glycerol-3-phosphate + octadecenoate | cytosol | 3.1.1.5 | - | -
Lysophospholipase L2 (2-acylglycerophosphoethanolamine, n-C12:0) | H2O + 2-Acyl-sn-glycero-3-phosphoethanolamine dodecanoyl => H+ + Glycerophosphoethanolamine + ddca | cytosol | 3.1.1.5 | - | -
Lysophospholipase L2 (2-acylglycerophosphoethanolamine, n-C14:0) | H2O + 2-Acyl-sn-glycero-3-phosphoethanolamine tetradecanoyl => H+ + Glycerophosphoethanolamine + Myristic acid | cytosol | 3.1.1.5 | - | -
Lysophospholipase L2 (2-acylglycerophosphoethanolamine, n-C14:1) | H2O + 2-Acyl-sn-glycero-3-phosphoethanolamine tetradec-7-enoyl => H+ + Glycerophosphoethanolamine + tetradecenoate | cytosol | 3.1.1.5 | - | -
Lysophospholipase L2 (2-acylglycerophosphoethanolamine, n-C16:0) | H2O + 2-Acyl-sn-glycero-3-phosphoethanolamine (n-C16:0) => H+ + Palmitate + Glycerophosphoethanolamine | cytosol | 3.1.1.5 | - | -
Lysophospholipase L2 (2-acylglycerophosphoethanolamine, n-C16:1) | H2O + 2-Acyl-sn-glycero-3-phosphoethanolamine hexadec-9-enoyl => H+ + Glycerophosphoethanolamine + hexadecenoate | cytosol | 3.1.1.5 | - | -
Lysophospholipase L2 (2-acylglycerophosphoethanolamine, n-C18:0) | H2O + 2-Acyl-sn-glycero-3-phosphoethanolamine (n-C18:0) => H+ + Glycerophosphoethanolamine + ocdca | cytosol | 3.1.1.5 | - | -
Lysophospholipase L2 (2-acylglycerophosphoethanolamine, n-C18:1) | H2O + 2-Acyl-sn-glycero-3-phosphoethanolamine octadec-11-enoyl => H+ + Glycerophosphoethanolamine + octadecenoate | cytosol | 3.1.1.5 | - | -
Lysophospholipase L2 (2-acylglycerophosphoglycerol, n-C12:0) | H2O + 2-Acyl-sn-glycero-3-phosphoglycerol dodecanoyl => H+ + ddca + Glycerophosphoglycerol | cytosol | 3.1.1.5 | - | -
Lysophospholipase L2 (2-acylglycerophosphoglycerol, n-C14:0) | H2O + 2-Acyl-sn-glycero-3-phosphoglycerol tetradecanoyl => H+ + Glycerophosphoglycerol + Myristic acid | cytosol | 3.1.1.5 | - | -
Lysophospholipase L2 (2-acylglycerophosphoglycerol, n-C14:1) | H2O + 2-Acyl-sn-glycero-3-phosphoglycerol tetradec-7-enoyl => H+ + Glycerophosphoglycerol + tetradecenoate | cytosol | 3.1.1.5 | - | -
Lysophospholipase L2 (2-acylglycerophosphoglycerol, n-C16:0) | H2O + 2-Acyl-sn-glycero-3-phosphoglycerol hexadecanoyl => H+ + Palmitate + Glycerophosphoglycerol | cytosol | 3.1.1.5 | - | -
Lysophospholipase L2 (2-acylglycerophosphoglycerol, n-C16:1) | H2O + 2-Acyl-sn-glycero-3-phosphoglycerol hexadec-9-enoyl => H+ + Glycerophosphoglycerol + hexadecenoate | cytosol | 3.1.1.5 | - | -
Lysophospholipase L2 (2-acylglycerophosphoglycerol, n-C18:0) | H2O + 2-Acyl-sn-glycero-3-phosphoglycerol octadecanoyl => H+ + ocdca + Glycerophosphoglycerol | cytosol | 3.1.1.5 | - | -
Lysophospholipase L2 (2-acylglycerophosphoglycerol, n-C18:1) | H2O + 2-Acyl-sn-glycero-3-phosphoglycerol octadec-11-enoyl => H+ + Glycerophosphoglycerol + octadecenoate | cytosol | 3.1.1.5 | - | -
Lysyl-tRNA synthetase | ATP + L-Lysine + H+ + tRNA(Lys) => PPi + AMP + L-Lysine-tRNA (Lys) | cytosol | 6.1.1.6 | - | -
murein L,D-carboxypeptidase (murein5px4p) (periplasm) | H2O + two disacharide linked murein units, pentapeptide crosslinked tetrapeptide (A2pm->D-ala) (middle of chain) <=> Ala-Ala + two disacharide linked murein units, tripeptide crosslinked tetrapeptide (A2pm->D-ala) (middle of chain) | cytosol | 3.4.17.13 | - | -
murein L,D-carboxypeptidase (murein5p5p) (periplasm) | H2O + two linked disacharide pentapeptide murein units (uncrosslinked, middle of chain) <=> Ala-Ala + two linked disacharide pentapeptide and tripeptide murein units (uncrosslinked, middle of chain) | cytosol | 3.4.17.13 | - | -
5'-nucleotidase (dIMP) | H2O + dIMP => Phosphate + H+ + Deoxyinosine | cytosol | 3.1.3.5 | - | -
Nucleoside triphosphate tripolyhydrolase | H2O + GTP => H+ + Guanosine + Triphosphate | cytosol | 3.1.5.1 | - | -
phosphoadenylyl-sulfate reductase (glutaredoxin) | 3-phosphoadenylylsulfate + glutaredoxin (reduced) => Adenosine 3-5-bisphosphate + Sulfite + glutaredoxin (oxidized) | cytosol | 1.8.4.8 | - | -
Adenosine 3',5'-bisphosphate 3'(2')-phosphohydrolase | H2O + Adenosine 3-5-bisphosphate => Phosphate + AMP + H+ | cytosol | 3.1.3.7 | - | -
polyphosphate kinase | ATP + Phosphate + H+ <=> ADP + PPi | cytosol | 2.7.4.1 | - | -
UDP-N-acetyl-D-glucosamine pyrophosphohydrolase (periplasm) | H2O + UDP-N-acetylglucosamine => UMP + N-Acetyl-D-glucosamine1-phosphate | cytosol | 3.6.1.45 | - | -
N-acetyl-D-glucosamine 1-phosphatase (periplasm) | H2O + N-Acetyl-D-glucosamine1-phosphate => Phosphate + H+ + N-Acetyl-D-glucosamine | cytosol | 3.1.3.10 | - | -
UDPgalactose pyrophosphohydrolase | H2O + UDP-galactose => UMP + D-Galactose 1-phosphate | cytosol | 3.6.1.45 | - | -
D-galactose 1-phosphatase | H2O + D-Galactose 1-phosphate => Phosphate + H+ + Galactose | cytosol | 3.1.3.10 | - | -
UDP-D-glucuronate pyrophosphohydrolase (periplasm) | H2O + UDPglucuronate => UMP + D-Glucuronate 1-phosphate | cytosol | 3.6.1.45 | - | -
1,4-alpha-glucan branching enzyme | Amylose <=> Glycogen | cytosol | 2.4.1.18 | - | -
cpd00155 phosphorylase | Phosphate + H+ + Glycogen <=> Glucose-1-phosphate + glycogen(n-1) | cytosol | 2.4.1.1 | - | -
glycogen phosphorylase | Phosphate + H+ + branching glycogen <=> Glucose-1-phosphate + glycogen(n-1)branch | cytosol | 2.4.1.1 | - | -
glycogen synthase (UDPGlc) | UDP-glucose + glycogen(n-1) <=> UDP + Glycogen | cytosol | 2.4.1.11 | - | -
1,4-alpha-glucan branching enzyme (glycogen -> bglycogen) | Glycogen <=> branching glycogen | cytosol | 2.4.1.18 | - | -
glutamate-5-semialdehyde dehydrogenase | NADH + L-Glutamyl 5-phosphate <=> NAD + Phosphate + L-Glutamate5-semialdehyde | cytosol | 1.2.1.41 | - | -
fatty-acid--CoA ligase (n-C26:0), peroxisomal | ATP + CoA + H+ + hexacosanoate => PPi + AMP + Hexacosanoyl-CoA | cytosol | 6.2.1.3 | - | -
fatty-acid--CoA ligase (n-C24:0), peroxisomal | ATP + CoA + H+ + tetracosanoate => PPi + AMP + Lignoceroyl-CoA | cytosol | 6.2.1.3 | - | -
fatty-acyl-ACP hydrolase | H2O + Octadecynoyl-ACP => H+ + ACP + octadecynoate | cytosol | 3.1.2.14 | - | -
fatty-acid--CoA ligase (octadecynoate) | ATP + CoA + H+ + octadecynoate => PPi + AMP + Octadecynoyl-CoA | cytosol | 6.2.1.3 | - | -
NADH dehydrogenase, mitochondrial | NADH + H+ + Ubiquinone-6 => NAD + Ubiquinol-6 | cytosol | 1.6.99.3 | - | -
ATP adenylyltransferase | GDP + GTP <=> Phosphate + H+ + GppppG | cytosol | 2.7.7.53 | - | -
ATP adenylyltransferase | Phosphate + H+ + P1-(5'-adenosyl),P4-(5'-guanosyl) tetraphosphate => ADP + GTP | cytosol | 2.7.7.53 | - | -
dihydroxy-acid dehydratase (2,3-dihydroxy-3-methylpentanoate) | 2,3-Dihydroxy-3-methylvalerate => H2O + (R)-2-Oxo-3-methylpentanoate | cytosol | 4.2.1.9 | - | -
alpha-amylase | Starch <=> Dextrin | cytosol | 3.2.1.1 | - | -
alpha-N-arabinofuranosidase | 2 H2O + Arabinan <=> 3 L-Arabinose | cytosol | 3.2.1.55 | - | -
Salicin 6-phosphate glucohydrolase | H2O + Salicin-6P => D-glucose-6-phosphate + Saligenin | cytosol | 3.2.1.86 | - | -
xylan 1,4-beta-xylosidase | H2O + 1,4-beta-D-Xylan <=> Xylose | cytosol | 3.2.1.37 | - | -
fatty-acid--CoA ligase (Iso-C16:1) | ATP + CoA + Fatty acid (Iso-C16:1) => PPi + AMP + Iso-C16:1 CoA | cytosol | 6.2.1.3 | - | -
fatty-acid--CoA ligase (anteiso-C17:1) | ATP + CoA + Fatty acid (Anteiso-C17:1) => PPi + AMP + Anteiso-C17:1 CoA | cytosol | 6.2.1.3 | - | -
fatty-acid--CoA ligase (Iso-C17:1) | ATP + CoA + Fatty acid (Iso-C17:1) => PPi + AMP + Iso-C17:1 CoA | cytosol | 6.2.1.3 | - | -
dCMP deaminase (CMP) | H2O + CMP + H+ => NH3 + UMP | cytosol | 3.5.4.12 | - | -
NAD kinase (GTP) | NAD + GTP => NADP + GDP | cytosol | 2.7.1.23 | - | -
NAD kinase (dGTP) | NAD + dGTP => NADP + dGDP | cytosol | 2.7.1.23 | - | -
NAD kinase (dTTP) | NAD + TTP => NADP + dTDP | cytosol | 2.7.1.23 | - | -
cob(I)alamin adenosyltransferase | H2O + ATP + Cbl <=> Phosphate + PPi + Calomide | cytosol | 2.5.1.17 | - | -
Phosphatidylglycerol phosphate phosphatase (Ecoli) | H2O + Phosphatidylglycerophosphate => Phosphate + H+ + Phospatidylglycerol (Ecoli) | cytosol | 3.1.3.27 | - | -
CDP-glycerol:poly(glycerophosphate) glycerophosphotransferase | 45 CDPglycerol + N-Acetyl-beta-D-mannosaminyl-1,4-N-acetyl-D- glucosaminyldiphosphoundecaprenol => 45 CMP + Prenol-45n teichoic acid | cytosol | 2.7.8.12 | - | -
Poly(glycerol-phosphate) alpha-glucosyltransferase | 45 UDP-glucose + Prenol-45n teichoic acid => 45 UDP + Prenol-45n teichoic acid-glucose substituted | cytosol | 2.4.1.52 | - | -
palmitoyl-1-acylglycerol-3-phosphate O-acyltransferase | Palmitoyl-CoA + 1-hexadecanoyl-sn-glycerol 3-phosphate => CoA + 1,2-dihexadecanoyl-sn-glycerol 3-phosphate | cytosol | 2.3.1.51 | - | -
isoheptadecanoyl-phosphatidylserine decarboxylase | CO2 + Diisoheptadecanoylphosphatidylethanolamine => 2 H+ + Diisoheptadecanoylphosphatidylserine | cytosol | 4.1.1.65 | - | -
anteisoheptadecanoyl-phosphatidylserine decarboxylase | CO2 + Dianteisoheptadecanoylphosphatidylethanolamine => 2 H+ + Dianteisoheptadecanoylphosphatidylserine | cytosol | 4.1.1.65 | - | -
isotetradecanoyl-phosphatidylserine decarboxylase | CO2 + Diisotetradecanoylphosphatidylethanolamine => 2 H+ + Diisotetradecanoylphosphatidylserine | cytosol | 4.1.1.65 | - | -
isopentadecanoyl-phosphatidylserine decarboxylase | CO2 + Diisopentadecanoylphosphatidylethanolamine => 2 H+ + Diisopentadecanoylphosphatidylserine | cytosol | 4.1.1.65 | - | -
anteisopentadecanoyl-phosphatidylserine decarboxylase | CO2 + Dianteisopentadecanoylphosphatidylethanolamine => 2 H+ + Dianteisopentadecanoylphosphatidylserine | cytosol | 4.1.1.65 | - | -
isohexadecanoyl-phosphatidylserine decarboxylase | CO2 + Diisohexadecanoylphosphatidylethanolamine => 2 H+ + Diisohexadecanoylphosphatidylserine | cytosol | 4.1.1.65 | - | -
palmitoyl-lipoteichoic acid synthesis (n=24), linked, unsubstituted | 24 CDPglycerol + Diglucosyl-1,2 dipalmitoylglycerol => 24 CMP + Palmitoyllipoteichoic acid (n=24), linked, unsubstituted | cytosol | 2.7.8.12 | - | -
palmitoyl-lipoteichoic acid synthesis (n=24), linked, glucose substituted | 24 UDP-glucose + Palmitoyllipoteichoic acid (n=24), linked, unsubstituted => 24 UDP + Palmitoyllipoteichoic acid (n=24), linked, glucose substituted | cytosol | 2.4.1.52 | - | -
myristoyl-lipoteichoic acid synthesis (n=24), linked, unsubstituted | 24 CDPglycerol + Diglucosyl-1,2 dimyristoylglycerol => 24 CMP + Myristoyllipoteichoic acid (n=24), linked, unsubstituted | cytosol | 2.7.8.12 | - | -
myristoyl-lipoteichoic acid synthesis (n=24), linked, glucose substituted | 24 UDP-glucose + Myristoyllipoteichoic acid (n=24), linked, unsubstituted => 24 UDP + Myristoyllipoteichoic acid (n=24), linked, glucose substituted | cytosol | 2.4.1.52 | - | -
stearoyl-lipoteichoic acid synthesis (n=24), linked, unsubstituted | 24 CDPglycerol + Diglucosyl-1,2 distearoylglycerol => 24 CMP + Stearoyllipoteichoic acid (n=24), linked, unsubstituted | cytosol | 2.7.8.12 | - | -
stearoyl-lipoteichoic acid synthesis (n=24), linked, glucose substituted | 24 UDP-glucose + Stearoyllipoteichoic acid (n=24), linked, unsubstituted => 24 UDP + Stearoyllipoteichoic acid (n=24), linked, glucose substituted | cytosol | 2.4.1.52 | - | -
isoheptadecanoyl-lipoteichoic acid synthesis (n=24), linked, unsubstituted | 24 CDPglycerol + Diglucosyl-1,2 diisoheptadecanoylglycerol => 24 CMP + Isoheptadecanoyllipoteichoic acid (n=24), linked, unsubstituted | cytosol | 2.7.8.12 | - | -
isoheptadecanoyl-lipoteichoic acid synthesis (n=24), linked, glucose substituted | 24 UDP-glucose + Isoheptadecanoyllipoteichoic acid (n=24), linked, unsubstituted => 24 UDP + Isoheptadecanoyllipoteichoic acid (n=24), linked, glucose substituted | cytosol | 2.4.1.52 | - | -
anteisoheptadecanoyl-lipoteichoic acid synthesis (n=24), linked, unsubstituted | 24 CDPglycerol + Diglucosyl-1,2 dianteisoheptadecanoylglycerol => 24 CMP + Anteisoheptadecanoyllipoteichoic acid (n=24), linked, unsubstituted | cytosol | 2.7.8.12 | - | -
anteisoheptadecanoyl-lipoteichoic acid synthesis (n=24), linked, glucose substituted | 24 UDP-glucose + Anteisoheptadecanoyllipoteichoic acid (n=24), linked, unsubstituted => 24 UDP + Anteisoheptadecanoyllipoteichoic acid (n=24), linked, glucose substituted | cytosol | 2.4.1.52 | - | -
isotetradecanoyl-lipoteichoic acid synthesis (n=24), linked, unsubstituted | 24 CDPglycerol + Diglucosyl-1,2 diisotetradecanoylglycerol => 24 CMP + Isotetradecanoyllipoteichoic acid (n=24), linked, unsubstituted | cytosol | 2.7.8.12 | - | -
isotetradecanoyl-lipoteichoic acid synthesis (n=24), linked, glucose substituted | 24 UDP-glucose + Isotetradecanoyllipoteichoic acid (n=24), linked, unsubstituted => 24 UDP + Isotetradecanoyllipoteichoic acid (n=24), linked, glucose substituted | cytosol | 2.4.1.52 | - | -
isopentadecanoyl-lipoteichoic acid synthesis (n=24), linked, unsubstituted | 24 CDPglycerol + Diglucosyl-1,2 diisopentadecanoylglycerol => 24 CMP + Isopentadecanoyllipoteichoic acid (n=24), linked, unsubstituted | cytosol | 2.7.8.12 | - | -
isopentadecanoyl-lipoteichoic acid synthesis (n=24), linked, glucose substituted | 24 UDP-glucose + Isopentadecanoyllipoteichoic acid (n=24), linked, unsubstituted => 24 UDP + Isopentadecanoyllipoteichoic acid (n=24), linked, glucose substituted | cytosol | 2.4.1.52 | - | -
anteisopentadecanoyl-lipoteichoic acid synthesis (n=24), linked, unsubstituted | 24 CDPglycerol + Diglucosyl-1,2 dianteisopentadecanoylglycerol => 24 CMP + Anteisopentadecanoyllipoteichoic acid (n=24), linked, unsubstituted | cytosol | 2.7.8.12 | - | -
anteisopentadecanoyl-lipoteichoic acid synthesis (n=24), linked, glucose substituted | 24 UDP-glucose + Anteisopentadecanoyllipoteichoic acid (n=24), linked, unsubstituted => 24 UDP + Anteisopentadecanoyllipoteichoic acid (n=24), linked, glucose substituted | cytosol | 2.4.1.52 | - | -
isohexadecanoyl-lipoteichoic acid synthesis (n=24), linked, unsubstituted | 24 CDPglycerol + Diglucosyl-1,2 diisohexadecanoylglycerol => 24 CMP + Isohexadecanoyllipoteichoic acid (n=24), linked, unsubstituted | cytosol | 2.7.8.12 | - | -
isohexadecanoyl-lipoteichoic acid synthesis (n=24), linked, glucose substituted | 24 UDP-glucose + Isohexadecanoyllipoteichoic acid (n=24), linked, unsubstituted => 24 UDP + Isohexadecanoyllipoteichoic acid (n=24), linked, glucose substituted | cytosol | 2.4.1.52 | - | -
fatty-acid--CoA ligase (Iso-C14:0) | ATP + CoA + H+ + fa1 => PPi + AMP + Iso-C14:0 CoA | cytosol | 6.2.1.3 | - | -
fatty-acid--CoA ligase (anteiso-C15:0) | ATP + CoA + H+ + fa4 => PPi + AMP + Anteiso-C15:0 CoA | cytosol | 6.2.1.3 | - | -
fatty-acid--CoA ligase (Iso-C15:0) | ATP + CoA + H+ + fa3 => PPi + AMP + Iso-C15:0 CoA | cytosol | 6.2.1.3 | - | -
fatty-acid--CoA ligase (Iso-C16:0) | ATP + CoA + H+ + fa6 => PPi + AMP + Iso-C16:0 CoA | cytosol | 6.2.1.3 | - | -
fatty-acid--CoA ligase (anteiso-C17:0) | ATP + CoA + H+ + fa12 => PPi + AMP + Anteiso-C17:0 CoA | cytosol | 6.2.1.3 | - | -
fatty-acid--CoA ligase (Iso-C17:0) | ATP + CoA + H+ + fa11 => PPi + AMP + Iso-C17:0 CoA | cytosol | 6.2.1.3 | - | -
S-Adenosyl-L-methionine:tRNA (guanine-N1-)-methyltransferase | S-Adenosyl-L-methionine + tRNA guanine => S-Adenosyl-homocysteine + H+ + tRNA containing N1-methylguanine | cytosol | 2.1.1.31 | - | -
S-Adenosyl-L-methionine:tRNA (guanine-N7-)-methyltransferase | S-Adenosyl-L-methionine + tRNA guanine => S-Adenosyl-homocysteine + tRNA containing N7-methylguanine | cytosol | 2.1.1.33 | - | -
S-Adenosyl-L-methionine:tRNA (guanosine-2'-O-)-methyltransferase | S-Adenosyl-L-methionine + tRNA guanine => S-Adenosyl-homocysteine + H+ + tRNA containing 2'-O-methylguanosine | cytosol | 2.1.1.34 | - | -
rxn11599 | H2O + Penicillin G => H+ + Benzylpenicilloic acid | cytosol | 3.5.2.6 | - | -
4-(phosphonooxy)threonine:NAD oxidoreductase | NAD + 4-(Phosphonooxy)-threonine <=> NADH + CO2 + 3-Amino-2-oxopropyl phosphate | cytosol | 1.1.1.262 | - | -
ferrochelatase | Fe2+ + Protoporphyrin <=> Heme + 2 H+ | cytosol | - | - | -
adenine phosphoribosyltransferase | PPi + AICAR <=> PRPP + C04051 | cytosol | 2.4.2.7 | - | -
3-Hydroxybutyryl-CoA-hydratase | H2O + Crotonyl-CoA <=> 3-Hydroxybutyryl-CoA | cytosol | - | - | -
3-Hydroxybutyryl-CoA-reductase | NAD + 3-Hydroxybutyryl-CoA <=> NADH + H+ + Acetoacetyl-CoA | cytosol | - | - | -
NADH dehydrogenase (methylmenaquinone7 & no proton) | NADH + H+ + methylmenaquinone 7 => NAD + methymenaquinol 7 | cytosol | 1.6.99.3 | - | -
proline oxidase | L-Proline + Ubiquinone-8 => H+ + 1-Pyrroline-5-carboxylate + Ubiquinol-8 | cytosol | 1.5.1.2 | - | -
Spermidine dehydrogenase | 4-Aminobutanal + 1,3-Propanediamine + FADH2 => H2O + FAD + Spermidine | cytosol | - | - | -
Peptidoglycan subunit synthesis | 2 Undecaprenyl-diphospho-N-acetylmuramoyl--N-acetylglucosamine-L-ala-D-glu-meso-2-6-diaminopimeloyl-D-ala-D-ala => 2 H+ + 2 Bactoprenyl diphosphate + two linked disacharide pentapeptide murein units (uncrosslinked, middle of chain) | cytosol | - | - | -
[enzyme]-S-sulfanylcysteine:tRNA-uridine sulfurtransferase(ATP-hydrolysing) | ATP + tRNA uridine + C15812 <=> PPi + AMP + C15811 + tRNA containing s2U | cytosol | 2.8.1.4 | - | -
D-gluconate:NADP+ 2-oxidoreductase | NADPH + H+ + 2-Keto-D-gluconic acid => NADP + GLCN | cytosol | 1.1.1.215 | - | -
Nitrite:(acceptor) oxidoreductase | 2 H+ + 2 Cytochrome c2+ + Nitrate => H2O + Nitrite + 2 Cytochrome c3+ | cytosol | 1.7.99.4 | - | -
ATP:2-dehydro-D-gluconate 6-phosphate | ATP + 2-Keto-D-gluconic acid => ADP + 6-Phospho-2-dehydro-D-gluconate | cytosol | 2.7.1.13 | - | -
GDP-mannose: D-fructose-6-phosphate 2-alpha-D-mannosyltransferase | GDP + Mannosylfructose 6-phosphate => D-fructose-6-phosphate + GDP-mannose | cytosol | 2.4.1.246 | - | -